EMBL GEMs Sporosarcina ureae P17a: Cofactor and Prosthetic Group Biosynthesis
Organism: Sporosarcina ureae P17a
99 reactions and 89 genes.
The model file names no subsystems; reactions are grouped by the subsystem or pathway that their identifiers have in BiGG, VMH, KEGG or MetaCyc, so a group may be only a fragment of its pathway.

1. 4-aminobenzoate synthase (ADCL), EC 4.1.3.38
   4-amino-4-deoxychorismate → 4-Aminobenzoate + H+ + Pyruvate  (cytosol)
   Genes: WP_083034542.1 or WP_083036179.1

2. 1-deoxy-D-xylulose 5-phosphate synthase (DXPS), EC 2.2.1.7
   Glyceraldehyde 3-phosphate + H+ + Pyruvate → CO2 + 1-deoxy-D-xylulose 5-phosphate  (cytosol)
   Genes: WP_083030740.1

3. 1-deoxy-D-xylulose reductoisomerase (DXPRIi), EC 1.1.1.267
   1-deoxy-D-xylulose 5-phosphate + H+ + NADPH → 2-C-methyl-D-erythritol 4-phosphate + NADP+  (cytosol)
   Genes: WP_083035458.1

4. 2-C-methyl-D-erythritol 4-phosphate cytidylyltransferase (MEPCT), EC 2.7.7.60
   2-C-methyl-D-erythritol 4-phosphate + CTP + H+ → 4-(cytidine 5'-diphospho)-2-C-methyl-D-erythritol + Diphosphate  (cytosol)
   Genes: WP_083034276.1

5. 4-(cytidine 5'-diphospho)-2-C-methyl-D-erythritol kinase (CDPMEK), EC 2.7.1.148
   4-(cytidine 5'-diphospho)-2-C-methyl-D-erythritol + ATP → 2-phospho-4-(cytidine 5'-diphospho)-2-C-methyl-D-erythritol + ADP + H+  (cytosol)
   Genes: WP_083034514.1

6. 2-C-methyl-D-erythritol 2,4-cyclodiphosphate synthase (MECDPS), EC 4.6.1.12
   2-phospho-4-(cytidine 5'-diphospho)-2-C-methyl-D-erythritol → 2-C-methyl-D-erythritol 2,4-cyclodiphosphate + CMP  (cytosol)
   Genes: WP_083034275.1

7. 2C-methyl-D-erythritol 2,4 cyclodiphosphate dehydratase (MECDPDH2)
   2-C-methyl-D-erythritol 2,4-cyclodiphosphate + NADH → 1-hydroxy-2-methyl-2-(E)-butenyl 4-diphosphate + H2O + NAD+  (cytosol)
   Genes: WP_037562033.1 or WP_083034360.1

8. 1-hydroxy-2-methyl-2-(E)-butenyl 4-diphosphate reductase (dmpp) (DMPPS), EC 1.17.1.2
   H+ + 1-hydroxy-2-methyl-2-(E)-butenyl 4-diphosphate + NADH → Dimethylallyl diphosphate + H2O + NAD+  (cytosol)
   Genes: WP_083030604.1 or WP_083035579.1

9. Dimethylallyltranstransferase (DMATT), EC 2.5.1.1
   Dimethylallyl diphosphate + Isopentenyl diphosphate → Geranyl diphosphate + Diphosphate  (cytosol)
   Genes: WP_083030737.1

10. Geranyltranstransferase (GRTT), EC 2.5.1.10
   Geranyl diphosphate + Isopentenyl diphosphate → Farnesyl diphosphate + Diphosphate  (cytosol)
   Genes: WP_083030737.1

11. Octaprenyl pyrophosphate synthase (OCTDPS), EC 2.5.1.90
   Farnesyl diphosphate + 5 Isopentenyl diphosphate → All-trans-Octaprenyl diphosphate + 5 Diphosphate  (cytosol)

12. 1,4-dihydroxy-2-naphthoate octaprenyltransferase (DHNAOT)
   1,4-Dihydroxy-2-naphthoate + All-trans-Octaprenyl diphosphate → 2-Demethylmenaquinone 8 + CO2 + H+ + Diphosphate  (cytosol)

13. S-adenosylmethione:2-demethylmenaquinone methyltransferase (AMMQT8_2)
   2-Demethylmenaquinone 8 + S-Adenosyl-L-methionine → S-Adenosyl-L-homocysteine + H+ + Menaquinone 8  (cytosol)
   Genes: WP_083032503.1 or WP_083035253.1

14. Isopentenyl-diphosphate D-isomerase (IPDDI), EC 5.3.3.2
   Isopentenyl diphosphate ⇌ Dimethylallyl diphosphate  (cytosol)
   Genes: WP_083031076.1

15. 1-hydroxy-2-methyl-2-(E)-butenyl 4-diphosphate reductase (ipdp) (IPDPS), EC 1.17.1.2
   H+ + 1-hydroxy-2-methyl-2-(E)-butenyl 4-diphosphate + NADH → H2O + Isopentenyl diphosphate + NAD+  (cytosol)
   Genes: WP_083030604.1 or WP_083035579.1

16. Pyridoxine 5'-phosphate synthase (PDX5PS)
   1-deoxy-D-xylulose 5-phosphate + NAD+ + O-Phospho-4-hydroxy-L-threonine → CO2 + H+ + 2 H2O + NADH + Pyridoxine 5'-phosphate + Phosphate  (cytosol)

17. Pyridoxine 5'-phosphate oxidase (PDX5POi), EC 1.4.3.5
   O2 + Pyridoxine 5'-phosphate → Hydrogen peroxide + Pyridoxal 5'-phosphate  (cytosol)
   Genes: WP_083033132.1

18. Alanine transaminase (ALATA_L2)
   L-Alanine + Pyridoxal 5'-phosphate → Pyridoxamine 5'-phosphate + Pyruvate  (cytosol)

19. Hypothetical enyme (HYPOE), EC 3.1.3.74
   H2O + Pyridoxamine 5'-phosphate → Phosphate + Pyridoxamine  (cytosol)
   Genes: WP_083032965.1

20. Pyridoxamine kinase (PYDAMK), EC 2.7.1.35
   ATP + Pyridoxamine → ADP + H+ + Pyridoxamine 5'-phosphate  (cytosol)

21. Pyridoxamine 5'-phosphate oxidase (PYAM5PO), EC 1.4.3.5
   H2O + O2 + Pyridoxamine 5'-phosphate → Hydrogen peroxide + Ammonium + Pyridoxal 5'-phosphate  (cytosol)
   Genes: WP_083033132.1

22. Pyridoxine 5-phosphate phosphatase (PDXPP), EC 3.1.3.74
   H2O + Pyridoxine 5'-phosphate → Phosphate + Pyridoxine  (cytosol)
   Genes: WP_083032965.1 or WP_083035250.1

23. Pyridoxine kinase (PYDXNK), EC 2.7.1.35
   ATP + Pyridoxine → ADP + H+ + Pyridoxine 5'-phosphate  (cytosol)

24. Thiazole phosphate synthesis (THZPSN)
   ATP + L-Cysteine + 1-deoxy-D-xylulose 5-phosphate + L-Tyrosine → 4-Methyl-5-(2-phosphoethyl)-thiazole + L-Alanine + AMP + CO2 + H+ + H2O + Diphosphate + 4-Hydroxy-benzyl alcohol  (cytosol)
   Genes: WP_083032313.1 and WP_083034845.1

25. Thiamine-phosphate diphosphorylase (TMPPP), EC 2.5.1.3
   2-Methyl-4-amino-5-hydroxymethylpyrimidine diphosphate + 4-Methyl-5-(2-phosphoethyl)-thiazole + H+ → Diphosphate + Thiamin monophosphate  (cytosol)
   Genes: WP_083034293.1 or WP_083034682.1

26. Thiamine-phosphate kinase (TMPK), EC 2.7.4.16
   ATP + Thiamin monophosphate → ADP + Thiamine diphosphate  (cytosol)

27. 5-amino-6-(5-phosphoribosylamino)uracil reductase (APRAUR), EC 1.1.1.193
   5-Amino-6-(5'-phosphoribosylamino)uracil + H+ + NADPH → 5-Amino-6-(5'-phosphoribitylamino)uracil + NADP+  (cytosol)
   Genes: WP_083032716.1

28. Pyrimidine phosphatase (PMDPHT), EC 3.1.3.-
   5-Amino-6-(5'-phosphoribitylamino)uracil + H2O → 4-(1-D-Ribitylamino)-5-aminouracil + Phosphate  (cytosol)

29. Riboflavin synthase (RBFSa), EC 2.5.1.78
   4-(1-D-Ribitylamino)-5-aminouracil + 3,4-dihydroxy-2-butanone 4-phosphate → 6,7-Dimethyl-8-(1-D-ribityl)lumazine + 2 H2O + Phosphate  (cytosol)
   Genes: WP_083032709.1 or (WP_083032709.1 and WP_083032714.1)

30. Riboflavin synthase (RBFSb), EC 2.5.1.9
   2 6,7-Dimethyl-8-(1-D-ribityl)lumazine → 4-(1-D-Ribitylamino)-5-aminouracil + Riboflavin  (cytosol)
   Genes: WP_083032709.1 and WP_083032714.1

31. Riboflavin kinase (RBFK), EC 2.7.1.26
   ATP + Riboflavin → ADP + FMN + H+  (cytosol)
   Genes: WP_083034096.1 or WP_083035468.1

32. FMN adenylyltransferase (FMNAT), EC 2.7.7.2
   ATP + FMN + H+ → FAD + Diphosphate  (cytosol)
   Genes: WP_083035468.1

33. FMN reductase (FMNRx), EC 1.5.1.42
   FMN + H+ + NADH → Reduced FMN + NAD+  (cytosol)
   Genes: WP_083030872.1 or WP_083033796.1

34. FMN reductase (FMNRx2), EC 1.5.1.39
   FMN + H+ + NADPH → Reduced FMN + NADP+  (cytosol)
   Genes: WP_083030872.1

35. Aspartate 1-decarboxylase (ASP1DC), EC 4.1.1.15
   L-Aspartate + H+ → Beta-Alanine + CO2  (cytosol)
   Genes: WP_083035608.1

36. Pantothenate synthase (PANTS), EC 6.3.2.1
   Beta-Alanine + ATP + (R)-Pantoate → AMP + H+ + (R)-Pantothenate + Diphosphate  (cytosol)
   Genes: WP_083036174.1

37. Pantothenate kinase (PNTK), EC 2.7.1.33
   ATP + (R)-Pantothenate → D-4'-Phosphopantothenate + ADP + H+  (cytosol)
   Genes: WP_083034537.1

38. L-aspartate oxidase (ASPO5), EC 1.5.99
   L-Aspartate + Fumarate → H+ + Iminoaspartate + Succinate  (cytosol)

39. Quinolinate synthase (QULNS), EC 2.5.1.72
   Dihydroxyacetone phosphate + Iminoaspartate → 2 H2O + Phosphate + Quinolinate  (cytosol)
   Genes: WP_083035690.1

40. Nicotinate-nucleotide diphosphorylase (carboxylating) (NNDPR), EC 2.4.2.19
   2 H+ + 5-Phospho-alpha-D-ribose 1-diphosphate + Quinolinate → CO2 + Nicotinate D-ribonucleotide + Diphosphate  (cytosol)
   Genes: WP_083036178.1

41. Biotin synthase (BTS3r), EC 2.8.1.6
   Dethiobiotin + 2 Sulfur ⇌ Biotin + Hydrogen sulfide  (cytosol)

42. Cobinamide adenyltransferase (CBIAT), EC 2.5.1.17
   ATP + Cobinamide + H+ ⇌ Adenosyl cobinamide + Inorganic triphosphate  (cytosol)
   Genes: WP_083034234.1

43. Cob(I)alamin adenosyltransferase (CBLAT), EC 2.5.1.17
   ATP + Cob(I)alamin + H+ ⇌ Adenosylcobalamin + Inorganic triphosphate  (cytosol)
   Genes: WP_083034234.1

44. Cobinamide adenyltransferase (CBIAT_DELETE)
   ATP + Cobinamide + H2O → Adenosyl cobinamide + Phosphate + Diphosphate  (cytosol)
   Genes: WP_083034234.1

45. Cob(I)alamin adenosyltransferase (CBLAT_DELETE), EC 2.5.1.17
   ATP + Cob(I)alamin + H2O → Adenosylcobalamin + Phosphate + Diphosphate  (cytosol)
   Genes: WP_083034234.1

46. Chorismate pyruvate lyase (CHRPL), EC 4.1.3.40
   Chorismate → 4-Hydroxybenzoate + Pyruvate  (cytosol)
   Genes: WP_083034307.1

47. 3,4-Dihydroxy-2-butanone-4-phosphate synthase (DB4PS), EC 4.1.99.12
   D-Ribulose 5-phosphate → 3,4-dihydroxy-2-butanone 4-phosphate + Formate + H+  (cytosol)
   Genes: WP_083032711.1

48. Dihydrofolate synthase (DHFS), EC 6.3.2.17
   ATP + Dihydropteroate + L-Glutamate → ADP + 7,8-Dihydrofolate + H+ + Phosphate  (cytosol)
   Genes: WP_083031906.1

49. Dihydrofolate reductase (DHFR), EC 1.5.1.3
   7,8-Dihydrofolate + H+ + NADPH ⇌ NADP+ + 5,6,7,8-Tetrahydrofolate  (cytosol)
   Genes: WP_083031152.1

50. Erythrose 4-phosphate dehydrogenase (E4PD), EC 1.2.1.72
   D-Erythrose 4-phosphate + H2O + NAD+ ⇌ 4-Phospho-D-erythronate + 2 H+ + NADH  (cytosol)
   Genes: WP_083033359.1

51. Erythronate 4-phosphate (4per) dehydrogenase (PERD), EC 1.1.1.290
   4-Phospho-D-erythronate + NAD+ ⇌ H+ + NADH + 2-Oxo-3-hydroxy-4-phosphobutanoate  (cytosol)

52. O-Phospho-4-hydroxy-L-threonine:2-oxoglutarate aminotransferase (OHPBAT), EC 2.6.1.52
   L-Glutamate + 2-Oxo-3-hydroxy-4-phosphobutanoate ⇌ 2-Oxoglutarate + O-Phospho-4-hydroxy-L-threonine  (cytosol)

53. 4-Hydroxy-L-threonine synthase (4HTHRS), EC 4.2.3.1
   H2O + O-Phospho-4-hydroxy-L-threonine → 4-Hydroxy-L-threonine + Phosphate  (cytosol)
   Genes: WP_083034059.1

54. 4-Hydroxy-L-threonine kinase (4HTHRK), EC 2.7.1
   4-Hydroxy-L-threonine + ATP → ADP + H+ + O-Phospho-4-hydroxy-L-threonine  (cytosol)

55. FAD reductase (FADRx), EC 1.5.1.45
   FAD + H+ + NADH → FADH2 + NAD+  (cytosol)
   Genes: WP_083034094.1

56. Gamma-glutamylcysteine synthetase (GLUCYS), EC 6.3.2.2
   ATP + L-Cysteine + L-Glutamate → ADP + Gamma-L-Glutamyl-L-cysteine + H+ + Phosphate  (cytosol)
   Genes: WP_083034437.1

57. Glutathione synthetase (GTHS), EC 6.3.2.3
   ATP + Gamma-L-Glutamyl-L-cysteine + Glycine → ADP + Reduced glutathione + H+ + Phosphate  (cytosol)
   Genes: WP_083031912.1

58. Formaldehyde glutathione ligase (spontaneous) (FALGTHLs), EC 4.4.1.22
   Formaldehyde + Reduced glutathione ⇌ Hydroxymethylglutathione  (cytosol)
   Genes: none (spontaneous)

59. Formaldehyde dehydrogenase (FALDH2), EC 1.1.1, 1.1.1.284
   Hydroxymethylglutathione + NAD+ ⇌ S-Formylglutathione + H+ + NADH  (cytosol)
   Genes: WP_083034435.1

60. S-Formylglutathione hydralase (SFGTHi), EC 3.1.2.12
   S-Formylglutathione + H2O → Formate + Reduced glutathione + H+  (cytosol)
   Genes: WP_083034436.1

61. Glutathione oxidoreductase (GTHOr), EC 1.8.1.7
   Oxidized glutathione + H+ + NADPH ⇌ 2 Reduced glutathione + NADP+  (cytosol)
   Genes: WP_083032477.1

62. GTP cyclohydrolase I (GTPCI), EC 3.5.4.16
   GTP + H2O → 2-Amino-4-hydroxy-6-(erythro-1,2,3-trihydroxypropyl)dihydropteridine triphosphate + Formate + H+  (cytosol)
   Genes: WP_083030673.1 or WP_083035585.1

63. Dihydroneopterin triphosphate pyrophosphatase (DNTPPA), EC 3.6.1.67
   2-Amino-4-hydroxy-6-(erythro-1,2,3-trihydroxypropyl)dihydropteridine triphosphate + H2O → Dihydroneopterin monophosphate + H+ + Diphosphate  (cytosol)
   Genes: WP_083034416.1 or WP_083035281.1 or WP_083035569.1 or WP_083035896.1

64. Dihydroneopterin monophosphate dephosphorylase (DNMPPA), EC 3.6.1.-
   Dihydroneopterin monophosphate + H2O → Dihydroneopterin + Phosphate  (cytosol)
   Genes: WP_083035281.1 or WP_083035569.1 or WP_083035896.1

65. GTP diphosphokinase (GTPDPK), EC 2.7.6.5
   ATP + GTP → AMP + Guanosine 3'-diphosphate 5'-triphosphate + H+  (cytosol)
   Genes: WP_083031748.1

66. Guanosine 3'-diphosphate 5'-triphosphate 3'-diphosphatase (GDPTPDP), EC 3.1.7.2
   Guanosine 3'-diphosphate 5'-triphosphate + H2O → GTP + Diphosphate  (cytosol)

67. Hydroxyethylthiazole kinase (HETZK), EC 2.7.1.50
   4-Methyl-5-(2-hydroxyethyl)-thiazole + ATP → 4-Methyl-5-(2-phosphoethyl)-thiazole + ADP + H+  (cytosol)
   Genes: WP_083034291.1

68. Hydroxymethylpyrimidine kinase (ATP) (HMPK1), EC 2.7.1.49
   4-Amino-5-hydroxymethyl-2-methylpyrimidine + ATP → 4-Amino-2-methyl-5-phosphomethylpyrimidine + ADP + H+  (cytosol)
   Genes: WP_083032475.1 or WP_083034292.1

69. Phosphomethylpyrimidine kinase (PMPK), EC 2.7.4.7
   4-Amino-2-methyl-5-phosphomethylpyrimidine + ATP → 2-Methyl-4-amino-5-hydroxymethylpyrimidine diphosphate + ADP  (cytosol)
   Genes: WP_083032475.1 or WP_083034292.1 or WP_083034894.1

70. Isochorismate synthase (ICHORS), EC 5.4.4.2
   Chorismate ⇌ Isochorismate  (cytosol)
   Genes: WP_083032868.1

71. 3-methyl-2-oxobutanoate hydroxymethyltransferase (MOHMT), EC 2.1.2.11
   3-Methyl-2-oxobutanoate + H2O + 5,10-Methylenetetrahydrofolate → 2-Dehydropantoate + 5,6,7,8-Tetrahydrofolate  (cytosol)
   Genes: WP_083035607.1

72. 2-dehydropantoate 2-reductase (DPR), EC 1.1.1.169
   2-Dehydropantoate + H+ + NADPH → NADP+ + (R)-Pantoate  (cytosol)
   Genes: WP_083035351.1

73. NAD diphosphatase (NADDP), EC 3.6.1.9
   H2O + NAD+ → AMP + 2 H+ + NMN  (cytosol)
   Genes: WP_083033846.1 or WP_083035896.1

74. Nicotinamide-nucleotide adenylyltransferase (NMNAT), EC 2.7.7.18
   ATP + H+ + NMN → NAD+ + Diphosphate  (cytosol)
   Genes: WP_083035737.1

75. NAD kinase (NADK), EC 2.7.1.23
   ATP + NAD+ → ADP + H+ + NADP+  (cytosol)
   Genes: WP_029052471.1

76. NADP phosphatase (NADPPPS), EC 3.1.3.-
   H2O + NADP+ → NAD+ + Phosphate  (cytosol)

77. NAD synthase (nh3) (NADS1), EC 6.3.1.5
   ATP + Deamino-NAD+ + Ammonium → AMP + H+ + NAD+ + Diphosphate  (cytosol)
   Genes: WP_083033887.1 or WP_083035705.1

78. Nicotinamidase (NNAM), EC 3.5.1.19
   H2O + Nicotinamide → Nicotinate + Ammonium  (cytosol)
   Genes: WP_083031007.1 or WP_083032700.1

79. Phosphopantothenoylcysteine decarboxylase (PPCDC), EC 4.1.1.36
   N-((R)-4-Phosphopantothenoyl)-L-cysteine + H+ → CO2 + Pantetheine 4'-phosphate  (cytosol)
   Genes: WP_083035388.1

80. Pantetheine-phosphate adenylyltransferase (PTPATi), EC 2.7.7.3
   ATP + H+ + Pantetheine 4'-phosphate → Dephospho-CoA + Diphosphate  (cytosol)
   Genes: WP_083035344.1

81. Dephospho-CoA kinase (DPCOAK), EC 2.7.1.24
   ATP + Dephospho-CoA → ADP + CoA + H+  (cytosol)
   Genes: WP_083032221.1

82. O-succinylbenzoate-CoA synthase (SUCBZS), EC 4.2.1.113
   2-Succinyl-6-hydroxy-2,4-cyclohexadiene-1-carboxylate → H2O + O-Succinylbenzoate  (cytosol)
   Genes: WP_083032719.1

83. O-succinylbenzoate-CoA ligase (SUCBZL), EC 6.2.1.26
   ATP + CoA + O-Succinylbenzoate → AMP + Diphosphate + O-Succinylbenzoyl-CoA  (cytosol)
   Genes: WP_083035898.1

84. Naphthoate synthase (NPHS), EC 4.1.3.36
   O-Succinylbenzoyl-CoA → CoA + 1,4-Dihydroxy-2-naphthoate  (cytosol)
   Genes: WP_083032862.1

85. Coproporphyrinogen oxidase (O2 required) (CPPPGO), EC 1.3.3.3
   Coproporphyrinogen III + 2 H+ + O2 → 2 CO2 + 2 H2O + Protoporphyrinogen IX  (cytosol)
   Genes: WP_083033460.1 or WP_083035755.1

86. Protoporphyrinogen oxidase (aerobic) (PPPGO), EC 1.3.3.4
   1.5 O2 + Protoporphyrinogen IX → 3 H2O + Protoporphyrin  (cytosol)
   Genes: WP_083034943.1 or WP_083035172.1

87. Ferrochelatase (FCLT), EC 4.99.1.1
   Fe2+ + Protoporphyrin → 2 H+ + Protoheme  (cytosol)

88. Iron-sulfur cluster damage (peroxide, spontaneous) (FESD1s)
   2 [4Fe-4S] iron-sulfur cluster + 2 H+ + Hydrogen peroxide → 2 [3Fe-4S] damaged iron-sulfur cluster + 2 Fe3+ + 2 H2O  (cytosol)
   Genes: none (spontaneous)

89. Iron-sulfur cluster repair (FESR)
   [3Fe-4S] damaged iron-sulfur cluster + Fe2+ → [4Fe-4S] iron-sulfur cluster  (cytosol)
   Genes: WP_083034843.1

90. Glutamate-1-semialdehyde aminotransferase (G1SAT), EC 5.4.3.8
   L-Glutamate 1-semialdehyde ⇌ 5-Amino-4-oxopentanoate  (cytosol)
   Genes: WP_083031943.1 or WP_083033577.1

91. Porphobilinogen synthase (PPBNGS), EC 4.2.1.24
   2 5-Amino-4-oxopentanoate → H+ + 2 H2O + Porphobilinogen  (cytosol)
   Genes: WP_083031946.1

92. Hydroxymethylbilane synthase (HMBS), EC 4.3.1.8
   H2O + 4 Porphobilinogen → Hydroxymethylbilane + 4 Ammonium  (cytosol)
   Genes: WP_083031950.1

93. Uroporphyrinogen-III synthase (UPP3S), EC 4.2.1.75
   Hydroxymethylbilane → H2O + Uroporphyrinogen III  (cytosol)
   Genes: WP_083031948.1

94. Uroporphyrinogen methyltransferase (UPP3MT), EC 2.1.1.107
   2 S-Adenosyl-L-methionine + Uroporphyrinogen III → 2 S-Adenosyl-L-homocysteine + Dihydrosirohydrochlorin + H+  (cytosol)
   Genes: WP_083031948.1

95. Sirohydrochlorin dehydrogenase (NAD) (SHCHD2), EC 1.3.1.76
   Dihydrosirohydrochlorin + NAD+ → H+ + NADH + Sirohydrochlorin  (cytosol)
   Genes: WP_083033664.1 or WP_083034237.1

96. Sirohydrochlorin ferrochelatase (SHCHF), EC 4.99.1.4
   Fe2+ + Sirohydrochlorin → 3 H+ + Siroheme  (cytosol)
   Genes: WP_083033664.1 or WP_083034237.1

97. Uroporphyrinogen decarboxylase (uroporphyrinogen III) (UPPDC1), EC 4.1.1.37
   4 H+ + Uroporphyrinogen III → 4 CO2 + Coproporphyrinogen III  (cytosol)
   Genes: WP_083035170.1

98. Glutamyl-tRNA reductase (GLUTRR), EC 1.2.1.70
   L-Glutamyl-tRNA(Glu) + H+ + NADPH → L-Glutamate 1-semialdehyde + NADP+ + TRNA (Glu)  (cytosol)
   Genes: WP_083031956.1

99. Glutamyl-tRNA synthetase (GLUTRS), EC 6.1.1.24
   ATP + L-Glutamate + TRNA (Glu) → AMP + L-Glutamyl-tRNA(Glu) + Diphosphate  (cytosol)
   Genes: WP_083034274.1

Genes: WP_083034059.1, WP_083034542.1, WP_083036179.1, WP_083032503.1, WP_083035253.1, WP_083032716.1, WP_083035608.1, WP_083034234.1, WP_083034514.1, WP_083034307.1, WP_083033460.1, WP_083035755.1, WP_083032711.1, WP_083031152.1, WP_083031906.1, WP_083030737.1, WP_083030604.1, WP_083035579.1, WP_083035281.1, WP_083035569.1, WP_083035896.1, WP_083034416.1, WP_083032221.1, WP_083035351.1, WP_083035458.1, WP_083030740.1, WP_083033359.1, WP_083034094.1, WP_083034435.1, WP_083034843.1, WP_083035468.1, WP_083030872.1, WP_083033796.1, WP_083031943.1, WP_083033577.1, WP_083034437.1, WP_083031956.1, WP_083034274.1, WP_083032477.1, WP_083031912.1, WP_083030673.1, WP_083035585.1, WP_083031748.1, WP_083034291.1, WP_083031950.1, WP_083032475.1, WP_083034292.1, WP_083032965.1, WP_083032868.1, WP_083031076.1, WP_037562033.1, WP_083034360.1, WP_083034275.1, WP_083034276.1, WP_083035607.1, WP_083033846.1, WP_029052471.1, WP_083033887.1, WP_083035705.1, WP_083035737.1, WP_083031007.1, WP_083032700.1, WP_083036178.1, WP_083032862.1, WP_083036174.1, WP_083033132.1, WP_083035250.1, WP_083034894.1, WP_083034537.1, WP_083031946.1, WP_083035388.1, WP_083034943.1, WP_083035172.1, WP_083035344.1, WP_083035690.1, WP_083034096.1, WP_083032709.1, WP_083032714.1, WP_083034436.1, WP_083033664.1, WP_083034237.1, WP_083035898.1, WP_083032719.1, WP_083032313.1, WP_083034845.1, WP_083034293.1, WP_083034682.1, WP_083031948.1, WP_083035170.1